Lipid metabolism > sphingolipid biosynthesis > glycosylinositol phosphorylceramide (GIPC) biosynthesis
Erigeron canadensis, MapMan bin assignment (PLAZA 5.0)

Identifier: 5.4.14
Parent bin: Lipid metabolism > sphingolipid biosynthesis
Child terms with annotated genes: Lipid metabolism > sphingolipid biosynthesis > glycosylinositol phosphorylceramide (GIPC) biosynthesis > inositol phosphorylceramide synthase (IPCS) (1); Lipid metabolism > sphingolipid biosynthesis > glycosylinositol phosphorylceramide (GIPC) biosynthesis > inositol phosphorylceramide glucuronosyltransferase (IPUT1) (2); Lipid metabolism > sphingolipid biosynthesis > glycosylinositol phosphorylceramide (GIPC) biosynthesis > GIPC mannosyltransferase (GMT1) (1); Lipid metabolism > sphingolipid biosynthesis > glycosylinositol phosphorylceramide (GIPC) biosynthesis > GIPC N-acetylglucosamine transferase (GINT1) (2)

Lipid metabolism > sphingolipid biosynthesis > glycosylinositol phosphorylceramide (GIPC) biosynthesis > inositol phosphorylceramide synthase (IPCS) (1):
ECA236G2478

Lipid metabolism > sphingolipid biosynthesis > glycosylinositol phosphorylceramide (GIPC) biosynthesis > inositol phosphorylceramide glucuronosyltransferase (IPUT1) (2):
- ECA238G1424
- ECA233G2677

Lipid metabolism > sphingolipid biosynthesis > glycosylinositol phosphorylceramide (GIPC) biosynthesis > GIPC mannosyltransferase (GMT1) (1):
ECA233G4954

Lipid metabolism > sphingolipid biosynthesis > glycosylinositol phosphorylceramide (GIPC) biosynthesis > GIPC N-acetylglucosamine transferase (GINT1) (2):
ECA233G5256, ECA232G3252
